EMBL GEMs Marinomonas polaris DSM 16579: Reactions with no subsystem
Organism: Marinomonas polaris DSM 16579
21 reactions and 15 genes.

- NAD+ + 1-Propanol <=> H+ + NADH + Propanal in the cytosol. Alcohol dehydrogenase (propanol) (EC 1.1.1.202), encoded by WP_072841677.1.
- NADP+ + Butanol => Butanal + H+ + NADPH in the cytosol. Alcohol dehydrogenase (butanol) NADP depnedent (EC 1.1.1, 1.1.1.-, 1.1.1.1), encoded by WP_072840444.1.
- Arsenate + Reduced thioredoxin => Arsenite + H2O + Oxidized thioredoxin in the cytosol. Arsenate reductase (thioredoxin) (EC 1.20.4.4), encoded by WP_072841696.1.
- O-Acetyl-L-serine + Thiosulfate => Acetate + S-Sulfo-L-cysteine in the cytosol. CYSS2 (EC 2.5.1.47), encoded by WP_072839616.1.
- Reduced FMN + NADP+ => FMN + H+ + NADPH in the cytosol. NAD(P)H-flavin oxidoreductase (EC 1.5.1.39), encoded by WP_072840891.1.
- H+ + NADPH + Flavodoxin (oxidized) - obsolete => NADP+ + Flavodoxin (reduced) - obsolete in the cytosol. Flavodoxin reductase (NADPH) (EC 1.19.1.1, 1.19.1.), encoded by WP_072839908.1 and WP_072840116.1.
- Glutaredoxin (oxidized) + 2 Reduced glutathione => Glutaredoxin (reduced) + Oxidized glutathione in the cytosol. Glutaredoxin reductase (EC 1.8.4.2), encoded by WP_011978545.1 or WP_072841300.1.
- Acetoacetyl-CoA + H+ + NADH <=> NAD+ + S 3 Hydroxybutyryl CoA in the cytosol. 3 hydroxyacyl CoA dehydrogenase  acetoacetyl CoA, encoded by WP_072838386.1.
- S 3 Hydroxybutyryl CoA <=> Crotonoyl-CoA + H2O in the cytosol. 3 hydroxyacyl CoA dehydratase  3 hydroxybutanoyl CoA, no gene assigned.
- (S)-2-Acetolactate + H+ + NADPH => (R)-2,3-Dihydroxy-3-methylbutanoate + NADP+ in the cytosol. Acetohydroxy acid isomeroreductase (EC 1.1.1.86), encoded by WP_072840100.1.
- 3-Oxohexanoyl-CoA + CoA => Acetyl-CoA + Butanoyl-CoA in the cytosol. 3-ketoacyl-CoA thiolase (EC 2.3.1.9), encoded by WP_072837896.1.
- 3-Oxooctanoyl-CoA + CoA => Acetyl-CoA + Hexanoyl-CoA (n-C6:0CoA) in the cytosol. 3-ketoacyl-CoA thiolase (EC 2.3.1.9), encoded by WP_072837896.1.
- 3-Oxodecanoyl-CoA + CoA => Acetyl-CoA + Octanoyl-CoA (n-C8:0CoA) in the cytosol. 3-ketoacyl-CoA thiolase (EC 2.3.1.9), encoded by WP_072837896.1.
- 3-Oxododecanoyl-CoA + CoA => Acetyl-CoA + Decanoyl-CoA (n-C10:0CoA) in the cytosol. 3-ketoacyl-CoA thiolase (EC 2.3.1.9), encoded by WP_072837896.1.
- 3-Oxotetradecanoyl-CoA + CoA => Acetyl-CoA + Dodecanoyl-CoA (n-C12:0CoA) in the cytosol. 3-ketoacyl-CoA thiolase (EC 2.3.1.9), encoded by WP_072837896.1.
- 3-Oxohexadecanoyl-CoA + CoA => Acetyl-CoA + Tetradecanoyl-CoA (n-C14:0CoA) in the cytosol. 3-ketoacyl-CoA thiolase (EC 2.3.1.9), encoded by WP_072837896.1.
- Nicotinate D-ribonucleotide + Diphosphate <=> H+ + Nicotinate + 5-Phospho-alpha-D-ribose 1-diphosphate in the cytosol. Nicotinate phosphoribosyltransferase, no gene assigned.
- 3-Phospho-D-glycerate <=> D-Glycerate 2-phosphate in the cytosol. Phosphoglycerate mutase (EC 5.4.2.12), encoded by WP_072838637.1.
- L-Glutamate + N-Succinyl-2-L-amino-6-oxoheptanedioate => 2-Oxoglutarate + N-Succinyl-LL-2,6-diaminoheptanedioate in the cytosol. Succinyldiaminopimelate transaminase (EC 2.6.1.17), encoded by WP_072839521.1.
- D-Fructose => D-Glucose in the cytosol. Xylose isomerase (EC 5.3.1.5), encoded by WP_072840866.1.
- 0.000215957 10-Formyltetrahydrofolate + 0.497466 L-Alanine + 0.000215957 S-Adenosyl-L-methionine + 0.286451 L-Arginine + 0.233442 L-Asparagine + 0.233442 L-Aspartate + 52.4155 ATP + 0.00504062 Calcium + 0.00504062 Chloride + 0.000557809 CoA + 9.68419e-05 Co2+ + 0.129292 CTP + 0.000686609 Cu2+ + 0.0886878 L-Cysteine + 0.0253397 DATP + 0.0261638 DCTP + 0.0261638 DGTP + 0.0253397 DTTP + 0.000215957 FAD + 0.00650293 Fe2+ + 0.00756142 Fe3+ + 0.254849 L-Glutamine + 0.254849 L-Glutamate + 0.59329 Glycine + 0.208303 GTP + 47.0666 H2O + 0.0917461 L-Histidine + 0.281354 L-Isoleucine + 0.189029 Potassium + 0.436303 L-Leucine + 0.332324 L-Lysine + 0.148832 L-Methionine + 0.00840103 Magnesium + 0.000215957 5,10-Methylenetetrahydrofolate + 0.000669178 Mn2+ + 9.68419e-05 Menaquinol 8 + 0.00177318 NAD+ + 0.000432883 NADP+ + 0.179414 L-Phenylalanine + 0.214074 L-Proline + 0.000215957 Pyridoxal 5'-phosphate + 0.000215957 Riboflavin + 0.208977 L-Serine + 0.004201 Sulfate + 0.000215957 5,6,7,8-Tetrahydrofolate + 0.000215957 Thiamine diphosphate + 0.245675 L-Threonine + 0.0550478 L-Tryptophan + 0.133541 L-Tyrosine + 0.0968419 Undecaprenyl-diphospho-N-acetylmuramoyl-(N-acetylglucosamine)-L-ala-D-glu-meso-2,6-diaminopimeloyl-D-ala-D-ala + 0.139553 UTP + 0.409798 L-Valine + 0.000330231 Zinc => 52.2462 ADP + 52.2462 H+ + 52.242 Phosphate + 0.749462 Diphosphate in the cytosol. Biomass reaction, no gene assigned.

Genes: WP_072841677.1, WP_072840444.1, WP_072841696.1, WP_072839616.1, WP_072840891.1, WP_072839908.1, WP_072840116.1, WP_011978545.1, WP_072841300.1, WP_072838386.1, WP_072840100.1, WP_072837896.1, WP_072838637.1, WP_072839521.1, WP_072840866.1